Proteasome - Candida orthopsilosis
KEGG pathway cot03050
Organism: Candida orthopsilosis (Eukaryotes > Fungi > Ascomycetes > Pichiomycetes)
Derived from the reference map by orthology, which does not show that the pathway is active here.
Class: Genetic Information Processing > Folding, sorting and degradation

[Genes]
* CORT_0B10110: Rpn3 non-ATPase regulatory subunit of the 26S proteasome lid [K03033]
* CORT_0A08430: Nas2 protein [K06693]
* CORT_0F00250: Rpn5 COP9 signalosome component [K03035]
* CORT_0E03750: Rpn6 26S proteasome subunit [K03036]
* CORT_0D01280: Rpn7 subunit of the proteasome regulatory particle [K03037]
* CORT_0F01750: Rpn8 regulatory subunit of the 26S proteasome [K03038]
* CORT_0A13310: Rpn9 protein [K03039]
* CORT_0G00290: Rpn11 protein [K03030]
* CORT_0C02690: Rpn12 protein [K03031]
* CORT_0A09290: hypothetical protein [K10881]
* CORT_0B06050: Rpn10 19S regulatory particle of the 26S proteasome [K03029]
* CORT_0D02750: Rpn1 19S regulatory particle of the 26S proteasome [K03028]
* CORT_0A05110: Rpn2 26S proteasome subunit [K03032]
* CORT_0B08240: hypothetical protein [K06691]
* CORT_0B09050: Rpt1 26S proteasome regulatory subunit 7 [K03061]
* CORT_0D07480: Rpt2 ATPase of the 19S regulatory particle of the 26S proteasome [K03062]
* CORT_0C03690: Rpt6 ATPase of the 19S regulatory particle of the 26S proteasome [K03066]
* CORT_0D02390: Rpt4 26S proteasome regulatory subunit [K03064]
* CORT_0E04170: Rpt5 26S proteasome regulatory subunit [K03065]
* CORT_0A10930: Pr26 protein [K03063]
* CORT_0C06880: Blm3 protein [K06699]
* CORT_0D06480: Scl1 proteasome subunit YC7alpha [K02730; EC 3.4.25.1]
* CORT_0G01520: Pre8 alpha-2_sc subunit of proteasome [K02726; EC 3.4.25.1]
* CORT_0C03950: Pre9 alpha3 (C9) subunit of the 20S proteasome [K02728; EC 3.4.25.1]
* CORT_0D04320: Pre6 alpha-4 subunit of the proteasome [K02731; EC 3.4.25.1]
* CORT_0D04860: Pup2 alpha5 subunit of the 20S proteasome [K02729; EC 3.4.25.1]
* CORT_0G02570: Pre5 alpha6 subunit of the 20S proteasome [K02725; EC 3.4.25.1]
* CORT_0H01890: Pre10 alpha7 (C8) subunit of the 20S proteasome [K02727; EC 3.4.25.1]
* CORT_0D07000: Pre3 beta-1 proteasome subunit [K02738; EC 3.4.25.1]
* CORT_0D00670: Pup1 beta 2 subunit of the 20S proteasome [K02739; EC 3.4.25.1]
* CORT_0G04210: Pup3 beta 3 subunit of the 20S proteasome [K02735; EC 3.4.25.1]
* CORT_0F00320: Pre1 beta 4 subunit of the 20S proteasome [K02734; EC 3.4.25.1]
* CORT_0B05620: Pre2 proteasome beta-5 subunit [K02737; EC 3.4.25.1]
* CORT_0E03310: Pre7 protein [K02732; EC 3.4.25.1]
* CORT_0F00480: 20S proteasome subunit (beta7) [K02736; EC 3.4.25.1]
* CORT_0B01400: Ump1 protein [K11599]
